Lipid metabolism > sphingolipid biosynthesis > sphingoid long-chain base phosphate phosphatase
Lactuca sativa, MapMan bin assignment (PLAZA 5.0)

Identifier: 5.4.9
Parent bin: Lipid metabolism > sphingolipid biosynthesis

Genes assigned to this bin (2):
- Lsat_1_v5_gn_1_60360
- Lsat_1_v5_gn_2_57080
